Pathway: Mismatch repair - Prevotella sp. oral taxon 299
KEGG pathway pro03430
Organism: Prevotella sp. oral taxon 299 (Prokaryotes > Bacteria > Bacteroidota > Prevotella)
Derived from the reference map by orthology, which does not show that the pathway is active here.
Class: Genetic Information Processing > Replication and repair

## Genes
  HMPREF0669_01036: DNA mismatch repair protein mutS [K03555]
  HMPREF0669_00012: hypothetical protein [K07456]
  HMPREF0669_01258: DNA mismatch repair protein MutL [K03572]
  HMPREF0669_01606: hypothetical protein [K03657; EC 5.6.2.4]
  HMPREF0669_00649: hypothetical protein [K03657; EC 5.6.2.4]
  HMPREF0669_00452: exodeoxyribonuclease VII, large subunit [K03601; EC 3.1.11.6]
  HMPREF0669_00453: exodeoxyribonuclease VII, small subunit [K03602; EC 3.1.11.6]
  HMPREF0669_00342: single-stranded-DNA-specific exonuclease RecJ [K07462; EC 3.1.-.-]
  HMPREF0669_00415: single-strand binding protein [K03111]
  HMPREF0669_01144: DNA polymerase III, alpha subunit [K02337; EC 2.7.7.7]
  HMPREF0669_00838: DNA polymerase III, beta subunit [K02338; EC 2.7.7.7]
  HMPREF0669_00134: DNA polymerase III, subunit gamma and tau [K02343; EC 2.7.7.7]
  HMPREF0669_01869: DNA polymerase III, delta subunit [K02340; EC 2.7.7.7]
  HMPREF0669_01111: hypothetical protein [K02341; EC 2.7.7.7]
  HMPREF0669_00389: hypothetical protein [K02342; EC 2.7.7.7]
  HMPREF0669_00839: hypothetical protein [K02342; EC 2.7.7.7]
  HMPREF0669_01637: DNA ligase, NAD-dependent [K01972; EC 6.5.1.2]
